L-tryptophan biosynthesis in Hyphomonas jannaschiana VP2

Class: Amino-acid biosynthesis. Proteins placed by automatic annotation (unreviewed entries).

Sub-pathway: L-tryptophan from chorismate
Step 1 of 5: anthranilate synthase (EC 4.1.3.27). Genes: trpE (HJA_12159, A0A059FAW3)
  chorismate + L-glutamine = anthranilate + pyruvate + L-glutamate + H(+) [RHEA:21732]
Step 2 of 5: anthranilate phosphoribosyltransferase (EC 2.4.2.18). Genes: trpD (HJA_12149, A0A059FAX5)
  N-(5-phospho-beta-D-ribosyl)anthranilate + diphosphate = 5-phospho-alpha-D-ribose 1-diphosphate + anthranilate [RHEA:11768]
Step 3 of 5: phosphoribosylanthranilate isomerase (EC 5.3.1.24). Genes: trpF (HJA_10224, A0A059FDZ5)
  N-(5-phospho-beta-D-ribosyl)anthranilate = 1-(2-carboxyphenylamino)-1-deoxy-D-ribulose 5-phosphate [RHEA:21540]
Step 4 of 5: indole-3-glycerol-phosphate synthase (EC 4.1.1.48). Genes: trpC (HJA_12144, A0A059FB20)
  1-(2-carboxyphenylamino)-1-deoxy-D-ribulose 5-phosphate + H(+) = (1S,2R)-1-C-(indol-3-yl)glycerol 3-phosphate + CO2 + H2O [RHEA:23476]
Step 5 of 5: tryptophan synthase (EC 4.2.1.20). Genes: trpB (HJA_10229, A0A059FDN7), trpA (HJA_10244, A0A059FDR9)
  (1S,2R)-1-C-(indol-3-yl)glycerol 3-phosphate + L-serine = D-glyceraldehyde 3-phosphate + L-tryptophan + H2O [RHEA:10532]
